Serine biosynthesis in Gluconacetobacter diazotrophicus PA1 5 ATCC 49037

Genome GCF_000021325.1 (Alphaproteobacteria); 4 of 4 orthologous groups present.

- SerA, Phosphoglycerate dehydrogenase (COG0111; EC 1.1.1.95): GDIA_RS00510 (WP_012552954.1, 421 aa), GDIA_RS07930 (WP_012553861.1, 308 aa), GDIA_RS10940 (WP_012554175.1, 311 aa), GDIA_RS11500 (WP_012222450.1, 319 aa)
- SerC, Phosphoserine aminotransferase (COG1932; EC 2.6.1.52): GDIA_RS02405 (WP_012553147.1, 393 aa)
- SerB, Phosphoserine phosphatase (COG0560; EC 3.1.3.3): GDIA_RS08970 (WP_012222271.1, 298 aa)
- GlyA, Glycine/serine hydroxymethyltransferase (COG0112; EC 2.1.2.1): GDIA_RS16855 (WP_173363417.1, 428 aa)
